Molybdopterin biosynthesis in Atopobium oral taxon 416 W9116

Genome GCF_018128285.1 (Actinomycetota); 4 of 12 orthologous groups present.

- MoaA, GTP 3',8-cyclase MoaA (COG2896; EC 4.1.99.22): J4859_RS05135 (WP_212333704.1, 315 aa)
  GTP + AH2 + S-adenosyl-L-methionine = (8S)-3',8-cyclo-7,8-dihydroguanosine 5'-triphosphate + 5'-deoxyadenosine + L-methionine + A + H(+)
- ThiF, Molybdopterin biosynthesis adenylyltransferase (COG0476; EC 2.7.7.80): J4859_RS04355 (WP_212333207.1, 275 aa)
  [molybdopterin-synthase sulfur-carrier protein]-C-terminal Gly-Gly + ATP + H(+) = [molybdopterin-synthase sulfur-carrier protein]-C-terminal Gly-Gly-AMP + diphosphate
- MoeA, Molybdopterin Mo-transferase (COG0303; EC 2.10.1.1): J4859_RS05150 (WP_212333707.1, 358 aa)
  adenylyl-molybdopterin + molybdate = Mo-molybdopterin + AMP + H(+)
- MoaB, Molybdopterin adenylyltransferase MoaB/MogA (COG0521; EC 2.7.7.75): J4859_RS05155 (WP_212333710.1, 174 aa)
  molybdopterin + ATP + H(+) = adenylyl-molybdopterin + diphosphate
Not found in this genome: ModA (COG0725), ModB (COG4149), ModC (COG4148), MoaC (COG0315), MoaE (COG0314), MoaD (COG1977), MobA (COG0746), MobB (COG1763)
